A KEGG organism pathway
Organism: Campylobacter vicugnae (Prokaryotes > Bacteria > Campylobacterota > Campylobacter)
The steps and any description are KEGG's general ones. This genome's genes are matched to them by orthology.

Reaction sequence 1
(1) Acetyl-CoA <=> Acetyl phosphate. Acetyl-CoA + Orthophosphate <=> CoA + Acetyl phosphate (R00230, EC 2.3.1.8). Catalysed by phosphate acetyltransferase: pta (CVIC12175_1163).
(2) Acetyl phosphate <=> Acetate. ATP + Acetate <=> ADP + Acetyl phosphate (R00315, EC 2.7.2.1). Catalysed by acetate kinase: ackA (CVIC12175_1164).

Reaction sequence 2 (genes listed for only part of it)
(1) Acetyl-CoA => Pyruvate. 2 Reduced ferredoxin + Acetyl-CoA + CO2 + 2 H+ <=> 2 Oxidized ferredoxin + Pyruvate + CoA (R01196, EC 1.2.7.1, 1.2.7.11). Catalysed by 2-oxoglutarate/2-oxoacid ferredoxin oxidoreductase subunit alpha: oorA (CVIC12175_0840); 2-oxoglutarate/2-oxoacid ferredoxin oxidoreductase subunit beta: oorB (CVIC12175_0839); pyruvate-ferredoxin/flavodoxin oxidoreductase: por (CVIC12175_1194). Alternatively: Pyruvate + CoA + Oxidized flavodoxin <=> Acetyl-CoA + CO2 + Reduced flavodoxin (R10866, EC 1.2.8.1). Catalysed by pyruvate-ferredoxin/flavodoxin oxidoreductase: por.
(2) Pyruvate => Phosphoenolpyruvate. Reaction R00199 or R00206. No gene is listed for this step.
(3) Phosphoenolpyruvate => Oxaloacetate. Reaction R00345. No gene is listed for this step.
- Alternative to steps 2-3: Pyruvate => Oxaloacetate. ATP + Pyruvate + HCO3- <=> ADP + Orthophosphate + Oxaloacetate (R00344, EC 6.4.1.1). Catalysed by pyruvate carboxylase subunit A: pycA (CVIC12175_0988); pyruvate carboxylase subunit B: pycB (CVIC12175_1078).
(4) Oxaloacetate => (S)-Malate. (S)-Malate + NAD+ <=> Oxaloacetate + NADH + H+ (R00342, EC 1.1.1.37). Catalysed by malate dehydrogenase: mdh (CVIC12175_0842).
(5) (S)-Malate <=> Fumarate. (S)-Malate <=> Fumarate + H2O (R01082, EC 4.2.1.2). Catalysed by fumarate hydratase, class II: fumC (CVIC12175_1055).
(6) Fumarate <=> Succinate. Quinone + Succinate <=> Hydroquinone + Fumarate (R02164, EC 1.3.5.1). Catalysed by succinate dehydrogenase flavoprotein subunit: frdA (CVIC12175_1025); succinate dehydrogenase iron-sulfur subunit: frdB (CVIC12175_1026); succinate dehydrogenase subunit C: frdC (CVIC12175_1024).
(7) Succinate => Succinyl-CoA. Reaction R00405. No gene is listed for this step.
(8) Succinyl-CoA => 2-Oxoglutarate. 2 Reduced ferredoxin + Succinyl-CoA + CO2 + 2 H+ <=> 2 Oxidized ferredoxin + 2-Oxoglutarate + CoA (R01197, EC 1.2.7.11, 1.2.7.3). Catalysed by 2-oxoglutarate/2-oxoacid ferredoxin oxidoreductase subunit alpha: oorA; 2-oxoglutarate/2-oxoacid ferredoxin oxidoreductase subunit beta: oorB; 2-oxoglutarate ferredoxin oxidoreductase subunit delta: oorD (CVIC12175_0841); 2-oxoglutarate ferredoxin oxidoreductase subunit gamma: oorC (CVIC12175_0838).
(9) 2-Oxoglutarate => Isocitrate. Isocitrate + NADP+ <=> 2-Oxoglutarate + CO2 + NADPH + H+ (R00267, EC 1.1.1.42). Catalysed by isocitrate dehydrogenase: icd (CVIC12175_0843).
(10) Isocitrate => cis-Aconitate. Isocitrate <=> cis-Aconitate + H2O (R01900, EC 4.2.1.3). Catalysed by aconitate hydratase 2 / 2-methylisocitrate dehydratase: acnB (CVIC12175_0970).
(11) cis-Aconitate => Citrate. Citrate <=> cis-Aconitate + H2O (R01325, EC 4.2.1.3). Catalysed by aconitate hydratase 2 / 2-methylisocitrate dehydratase: acnB.
(12) Citrate => (3S)-Citryl-CoA. Reaction R01322. No gene is listed for this step.
(13) (3S)-Citryl-CoA => Oxaloacetate + Acetyl-CoA. Reaction R00354. No gene is listed for this step.

Further reactions
- Acetyl-CoA => Malonyl-CoA. ATP + Acetyl-CoA + HCO3- <=> ADP + Orthophosphate + Malonyl-CoA (R00742, EC 6.4.1.2). Catalysed by acetyl-CoA carboxylase, biotin carboxylase subunit: accC (CVIC12175_0293); acetyl-CoA carboxylase carboxyl transferase subunit alpha: accA (CVIC12175_0391); acetyl-CoA carboxylase carboxyl transferase subunit beta: accD (CVIC12175_1291); acetyl-CoA carboxylase biotin carboxyl carrier protein: accB (CVIC12175_0292).
- 10-Formyltetrahydrofolate => 5,10-Methenyltetrahydrofolate. 5,10-Methenyltetrahydrofolate + H2O <=> 10-Formyltetrahydrofolate + H+ (R01655, EC 3.5.4.9). Catalysed by methylenetetrahydrofolate dehydrogenase (NADP+) / methenyltetrahydrofolate cyclohydrolase: folD (CVIC12175_0934).
- 5,10-Methenyltetrahydrofolate => 5,10-Methylenetetrahydrofolate. 5,10-Methylenetetrahydrofolate + NADP+ <=> 5,10-Methenyltetrahydrofolate + NADPH (R01220, EC 1.5.1.5). Catalysed by methylenetetrahydrofolate dehydrogenase (NADP+) / methenyltetrahydrofolate cyclohydrolase: folD.

The pathway described above: Carbon fixation pathways in prokaryotes - Campylobacter vicugnae
KEGG pathway camz00720
Class: Metabolism > Energy metabolism

Modules complete in this genome
- Phosphate acetyltransferase-acetate kinase pathway, acetyl-CoA => acetate (M00579)
